Organism: Vanilla planifolia
Source: MapMan bin assignment (PLAZA 5.0)

NACK-PQR signalling pathway (9):
HPP92_001757, HPP92_003288, HPP92_003605, HPP92_003965, HPP92_004050, HPP92_008923, HPP92_013899, HPP92_019913, HPP92_028538

Katanin ATP-dependent microtubule severing complex (3):
HPP92_007681 HPP92_014423 HPP92_014417

MapMan bin: Cell cycle organisation > cytokinesis > phragmoplast disassembly
Identifier: 13.4.4
Parent bin: Cell cycle organisation > cytokinesis
Child terms with annotated genes: Cell cycle organisation > cytokinesis > phragmoplast disassembly > NACK-PQR signalling pathway (9); Cell cycle organisation > cytokinesis > phragmoplast disassembly > Katanin ATP-dependent microtubule severing complex (3)
